Organism: Tatumella morbirosei. Proteins placed by automatic annotation (unreviewed entries).

Sub-pathway: CTP from cytidine
Step 1 of 3: uridine/cytidine kinase (EC 2.7.1.48). Genes: udk (HA49_15740, A0A095T6P0)
  uridine + ATP = UMP + ADP + H(+) [RHEA:16825]
  cytidine + ATP = CMP + ADP + H(+) [RHEA:24674]

Pathway: CTP biosynthesis via salvage pathway (pyrimidine metabolism) in Tatumella morbirosei.
